L-arginine biosynthesis in Pseudoalteromonas piratica

Class: Amino-acid biosynthesis. Proteins placed by automatic annotation (unreviewed entries).

Sub-pathway: N(2)-acetyl-L-ornithine from L-glutamate
Step 3 of 4: N-acetyl-gamma-glutamyl-phosphate reductase (EC 1.2.1.38). Genes: argC (OM33_06470, A0A0A7EFQ3)
  N-acetyl-L-glutamate 5-semialdehyde + phosphate + NADP(+) = N-acetyl-L-glutamyl 5-phosphate + NADPH + H(+) [RHEA:21588]
Step 4 of 4: acetylornithine transaminase (EC 2.6.1.11). Genes: argD (OM33_01380, A0A0A7EBR8), argD (OM33_18805, A0A0A7EKI2)
  N(2)-acetyl-L-ornithine + 2-oxoglutarate = N-acetyl-L-glutamate 5-semialdehyde + L-glutamate [RHEA:18049]

Sub-pathway: carbamoyl phosphate from bicarbonate
Step 1 of 1: carbamoyl-phosphate synthase (glutamine-hydrolyzing) (EC 6.3.5.5). Genes: carA (OM33_20590, A0A0A7EMY1)
  hydrogencarbonate + L-glutamine + 2 ATP + H2O = carbamoyl phosphate + L-glutamate + 2 ADP + phosphate + 2 H(+) [RHEA:18633]
  L-glutamine + H2O = L-glutamate + NH4(+) [RHEA:15889]
Step 1 of 1: carbamoyl-phosphate synthase (glutamine-hydrolyzing) (EC 6.3.5.5); carbamoyl-phosphate synthase (ammonia) (EC 6.3.4.16). Genes: carB (OM33_20585, A0A0A7EL70)
  hydrogencarbonate + L-glutamine + 2 ATP + H2O = carbamoyl phosphate + L-glutamate + 2 ADP + phosphate + 2 H(+) [RHEA:18633]
  hydrogencarbonate + NH4(+) + 2 ATP = carbamoyl phosphate + 2 ADP + phosphate + 2 H(+) [RHEA:18029]

Sub-pathway: L-arginine from L-ornithine and carbamoyl phosphate
Step 2 of 3: argininosuccinate synthase (EC 6.3.4.5). Genes: argG (OM33_06485, A0A0A7EDU2)
  L-citrulline + L-aspartate + ATP = 2-(N(omega)-L-arginino)succinate + AMP + diphosphate + H(+) [RHEA:10932]
Step 3 of 3: argininosuccinate lyase (EC 4.3.2.1); amino-acid N-acetyltransferase (EC 2.3.1.1). Genes: argH (OM33_06490, A0A0A7EFK1)
  2-(N(omega)-L-arginino)succinate = fumarate + L-arginine [RHEA:24020]
  L-glutamate + acetyl-CoA = N-acetyl-L-glutamate + CoA + H(+) [RHEA:24292]

Not placed at a step:
Other members. Genes: argR (OM33_13810, A0A0A7EHH6), argR (OM33_14815, A0A0A7EIH3)
